A KEGG organism pathway
Organism: Methanohalophilus mahii (Prokaryotes > Archaea > Methanobacteriota > Methanohalophilus)
The steps and any description are KEGG's general ones. This genome's genes are matched to them by orthology.

## Reactions
Biotin => Biotinyl-5'-AMP. ATP + Biotin <=> Diphosphate + Biotinyl-5'-AMP (R01074, EC 6.3.4.15). Catalysed by BirA family transcriptional regulator, biotin operon repressor / biotin---[acetyl-CoA-carboxylase] ligase: Mmah_0623.
Biotinyl-5'-AMP => Holo-[carboxylase]. Biotinyl-5'-AMP + Apo-[carboxylase] <=> AMP + Holo-[carboxylase] (R05145, EC 6.3.4.15). Catalysed by BirA family transcriptional regulator, biotin operon repressor / biotin---[acetyl-CoA-carboxylase] ligase: Mmah_0623.

The pathway described above: Biotin metabolism - Methanohalophilus mahii
KEGG pathway mmh00780
Class: Metabolism > Metabolism of cofactors and vitamins

Biotin (vitamin H or vitamin B7) is the essential cofactor of biotin-dependent carboxylases, such as pyruvate carboxylase and acetyl-CoA carboxylase. Mammals cannot synthesize biotin, while in bacteria, fungi, and plants it is synthesized from pimelate thioester through different pathways. In E. coli and many organisms, pimelate thioester is derived from malonyl-ACP. The pathway starts with the methylation to malonyl-ACP methyl ester, followed by the fatty acid chain elongation cycle to form pimeloyl-ACP methyl ester, which is then demethylated to form pimeloyl-ACP. Pimeloyl-ACP is converted to biotin through the final four steps in the biotin bicyclic ring assembly, which are conserved among biotin-producing organisms. In B. subtilis, biotin is derived from pimeloyl-ACP formed by oxidative cleavage of long-chain acyl-ACPs. Some bacteria synthesize biotin from pimeloyl-CoA derived from pimelate. Biotin is covalently attached to biotin-dependent carboxylase by biotin protein ligase, also known as holocarboxylase synthase in mammals, to form an active holocarboxylase. After degradation of the biotinylated carboxylase into biocytin, it is further degraded by biotinidase to release free biotin, which is recycled in holocarboxylase synthesis. Biotin is catabolized by beta-oxidation of the valeric acid side chain or oxidation of sulfur in the heterocyclic ring.
